Protoheme biosynthesis in Thalassotalea litorea

Class: Porphyrin-containing compound metabolism. Proteins placed by automatic annotation (unreviewed entries).

Sub-pathway: protoheme from protoporphyrin-IX
Step 1 of 1: protoporphyrin ferrochelatase (EC 4.98.1.1); coproporphyrin ferrochelatase (EC 4.99.1.9). Genes: hemH (FE810_10125, A0A5R9IJM6)
  heme b + 2 H(+) = protoporphyrin IX + Fe(2+) [RHEA:22584]
  Fe-coproporphyrin III + 2 H(+) = coproporphyrin III + Fe(2+) [RHEA:49572]

Not placed at a step:
Other members. Genes: FE810_11205 (A0A5R9IRW0)
